AGORA2 Anaerotignum propionicum DSM 1682: Urea cycle
Organism: Anaerotignum propionicum DSM 1682
5 reactions and 4 genes.

1. N-acetylglutamate synthase, EC 2.3.1.1
   Acetyl-CoA + L-glutamate => N-acetyl-L-glutamate(2-) + CoA + H+  (cytosol)
   Genes: CPRO_RS00165

2. N-acetyl-g-glutamyl-phosphate reductase, EC 1.2.1.38
   2-acetamido-5-oxopentanoate + NADP+ + phosphate <=> N-acetyl-L-gamma-glutamyl phosphate(3-) + H+ + NADPH  (cytosol)
   Genes: CPRO_RS00170

3. L-Glutamate 5-Semialdehyde Dehydratase (Spontaneous)
   L-Glutamate 5-semialdehyde => 1-Pyrroline-5-carboxylate + H2O + H+  (cytosol)

4. ornithine carbamoyltransferase, EC 2.1.3.3
   Carbamoyl phosphate + Ornithine <=> L-citrulline + H+ + phosphate  (cytosol)
   Genes: CPRO_RS00150

5. Spermidine Synthase, EC 2.5.1.16
   S-Adenosylmethioninamine + Putrescine => 5-Methylthioadenosine + H+ + Spermidine  (cytosol)
   Genes: CPRO_RS09865